Organism: Oceanococcus atlanticus. Proteins placed by automatic annotation (unreviewed entries).

Sub-pathway: isopentenyl diphosphate from 1-deoxy-D-xylulose 5-phosphate
Step 1 of 6: 1-deoxy-D-xylulose-5-phosphate reductoisomerase (EC 1.1.1.267). Genes: dxr (ATO7_08337, A0A1Y1SED0)
  2-C-methyl-D-erythritol 4-phosphate + NADP(+) = 1-deoxy-D-xylulose 5-phosphate + NADPH + H(+) [RHEA:13717]
Step 2 of 6: 2-C-methyl-D-erythritol 4-phosphate cytidylyltransferase (EC 2.7.7.60). Genes: ATO7_08257 (A0A1Y1SDE2)
  2-C-methyl-D-erythritol 4-phosphate + CTP + H(+) = 4-CDP-2-C-methyl-D-erythritol + diphosphate [RHEA:13429]
Step 4 of 6: 2-C-methyl-D-erythritol 2,4-cyclodiphosphate synthase (EC 4.6.1.12). Genes: ispF (ATO7_08252, A0A1Y1SDE0)
  4-CDP-2-C-methyl-D-erythritol 2-phosphate = 2-C-methyl-D-erythritol 2,4-cyclic diphosphate + CMP [RHEA:23864]
Step 5 of 6: (E)-4-hydroxy-3-methylbut-2-enyl-diphosphate synthase (flavodoxin) (EC 1.17.7.3). Genes: ispG (ATO7_00555, A0A1Y1SG09)
  (2E)-4-hydroxy-3-methylbut-2-enyl diphosphate + oxidized [flavodoxin] + H2O + 2 H(+) = 2-C-methyl-D-erythritol 2,4-cyclic diphosphate + reduced [flavodoxin] [RHEA:43604]
Step 6 of 6: 4-hydroxy-3-methylbut-2-enyl diphosphate reductase (EC 1.17.7.4). Genes: ispH (ATO7_03090, A0A1Y1SGP1)
  isopentenyl diphosphate + 2 oxidized [2Fe-2S]-[ferredoxin] + H2O = (2E)-4-hydroxy-3-methylbut-2-enyl diphosphate + 2 reduced [2Fe-2S]-[ferredoxin] + 2 H(+) [RHEA:24488]
  dimethylallyl diphosphate + 2 oxidized [2Fe-2S]-[ferredoxin] + H2O = (2E)-4-hydroxy-3-methylbut-2-enyl diphosphate + 2 reduced [2Fe-2S]-[ferredoxin] + 2 H(+) [RHEA:24825]

Pathway: isopentenyl diphosphate biosynthesis via DXP pathway (isoprenoid biosynthesis) in Oceanococcus atlanticus.
